# alpha-Linolenic acid metabolism - Mycolicibacterium helvum
KEGG pathway mhev00592
Organism: Mycolicibacterium helvum (Prokaryotes > Bacteria > Actinomycetota > Mycolicibacterium)
The steps and any description are KEGG's general ones. This genome's genes are matched to them by orthology.
Class: Metabolism > Lipid metabolism

Reactions
  OPC8-CoA => trans-2-Enoyl-OPC8-CoA. OPC8-CoA + FAD <=> trans-2-Enoyl-OPC8-CoA + FADH2 (R07888, EC 1.3.3.6). Catalysed by acyl-CoA oxidase: MHEL_00790.
  3-Oxo-OPC8-CoA => OPC6-CoA. OPC6-CoA + Acetyl-CoA <=> CoA + 3-Oxo-OPC8-CoA (R07891, EC 2.3.1.16). Catalysed by acetyl-CoA acyltransferase: MHEL_05610, MHEL_09550, ltp1_1 (MHEL_10870), fadA6_1 (MHEL_27780), MHEL_28100, fadA6_2 (MHEL_43750), MHEL_47290, ltp1_2 (MHEL_51170).
  OPC6-CoA => trans-2-Enoyl-OPC6-CoA. OPC6-CoA + FAD <=> trans-2-Enoyl-OPC6-CoA + FADH2 (R07892, EC 1.3.3.6). Catalysed by acyl-CoA oxidase: MHEL_00790.
  3-Oxo-OPC6-CoA => OPC4-CoA. OPC4-CoA + Acetyl-CoA <=> CoA + 3-Oxo-OPC6-CoA (R07895, EC 2.3.1.16). Catalysed by acetyl-CoA acyltransferase: MHEL_05610, MHEL_09550, ltp1_1, fadA6_1, MHEL_28100, fadA6_2, MHEL_47290, ltp1_2.
  OPC4-CoA => trans-2-Enoyl-OPC4-CoA. OPC4-CoA + FAD <=> trans-2-Enoyl-OPC4-CoA + FADH2 (R07896, EC 1.3.3.6). Catalysed by acyl-CoA oxidase: MHEL_00790.
  3-Oxo-OPC4-CoA => (+)-7-Isojasmonic acid CoA. (+)-7-Isojasmonic acid CoA + Acetyl-CoA <=> CoA + 3-Oxo-OPC4-CoA (R07899, EC 2.3.1.16). Catalysed by acetyl-CoA acyltransferase: MHEL_05610, MHEL_09550, ltp1_1, fadA6_1, MHEL_28100, fadA6_2, MHEL_47290, ltp1_2.
